3,4-dihydroxybenzoate biosynthesis in Rhodococcus wratislaviensis

Class: Aromatic compound metabolism. Proteins placed by automatic annotation (unreviewed entries).

Sub-pathway: 3,4-dihydroxybenzoate from 3-dehydroquinate
Step 2 of 2: 3-dehydroshikimate dehydratase (EC 4.2.1.118). Genes: Rhow_007563 (A0A402C128)
  3-dehydroshikimate = 3,4-dihydroxybenzoate + H2O [RHEA:24848]
